# Cell division > DNA replication > organelle machinery > single-stranded DNA (ssDNA) maintenance > ssDNA-binding protein (SSB)

Organism: Oryza sativa Japonica Group
Source: MapMan bin assignment (MapMan store resource 541)

Genes assigned to this bin (2):
- LOC4326564 (single-stranded DNA-binding protein, mitochondrial)
- LOC4339275 (single-stranded DNA-binding protein, mitochondrial)

Identifier: 13.1.6.5.1
Parent bin: Cell division > DNA replication > organelle machinery > single-stranded DNA (ssDNA) maintenance
